# AA57G00127 targets

Organism: Aethionema arabicum
Source: PlantRegMap
Method: promoter scan with the factor's binding motif, no further support

Genes with the motif in their promoter (1452):
AA100G00008, AA1017G00002, AA1029G00001, AA1029G00002, AA1029G00003, AA102G00014, AA102G00015, AA102G00026, AA102G00050, AA102G00061, AA102G00098, AA102G00129, AA102G00140, AA102G00174, AA102G00193, AA102G00194, AA102G00202, AA102G00207, AA102G00208, AA102G00210, AA102G00212, AA102G00213, AA102G00214, AA102G00219, AA102G00220,
AA102G00225, AA102G00247, AA102G00282, AA102G00310, AA102G00319, AA102G00320, AA102G00321, AA102G00322, AA102G00325, AA102G00331, AA102G00342, AA104G00007, AA105G00003, AA105G00013, AA105G00016, AA105G00026, AA106G00013, AA106G00015, AA107G00003, AA108G00005, AA10G00017, AA10G00042, AA10G00045, AA10G00048, AA10G00079,
AA10G00101, AA10G00146, AA10G00153, AA10G00172, AA10G00188, AA10G00223, AA10G00224, AA10G00226, AA10G00247, AA10G00254, AA10G00257, AA10G00289, AA10G00293, AA10G00320, AA10G00340, AA10G00350, AA10G00412, AA10G00416, AA10G00460, AA10G00491, AA10G00496, AA1105G00001, AA110G00013, AA1124G00001, AA112G00007,
AA114G00001, AA114G00003, AA115G00008, AA1162G00001, AA1165G00002, AA116G00006, AA116G00011, AA117G00001, AA117G00006, AA118G00014, AA118G00026, AA118G00028, AA118G00030, AA118G00034, AA118G00040, AA118G00053, AA118G00063, AA119G00012, AA119G00018, AA11G00025, AA11G00030, AA11G00041, AA11G00042, AA11G00058, AA11G00073,
AA11G00092, AA11G00106, AA11G00111, AA11G00112, AA11G00148, AA121G00004, AA1237G00001, AA123G00013, AA123G00017, AA123G00024, AA123G00037, AA123G00038, AA123G00039, AA123G00040, AA123G00041, AA123G00042, AA123G00043, AA123G00044, AA123G00045, AA123G00046, AA123G00047, AA123G00087, AA123G00091, AA123G00133, AA124G00014,
AA125G00012, AA125G00014, AA127G00008, AA127G00014, AA128G00005, AA1290G00001, AA12G00003, AA12G00004, AA12G00053, AA12G00063, AA12G00096, AA12G00110, AA12G00128, AA12G00133, AA12G00206, AA12G00225, AA131G00033, AA131G00034, AA131G00050, AA131G00072, AA132G00006, AA134G00002, AA134G00004, AA134G00016, AA134G00022,
AA134G00023, AA134G00028, AA134G00029, AA134G00043, AA134G00046, AA139G00004, AA13G00001, AA13G00005, AA13G00022, AA13G00026, AA13G00035, AA13G00036, AA13G00038, AA13G00039, AA13G00068, AA13G00081, AA13G00084, AA13G00105, AA13G00117, AA13G00137, AA140G00005, AA142G00002, AA148G00001, AA148G00002, AA149G00007,
AA14G00003, AA14G00042, AA14G00062, AA151G00003, AA154G00006, AA159G00004, AA15G00009, AA15G00034, AA15G00039, AA15G00069, AA15G00070, AA15G00100, AA15G00115, AA15G00126, AA15G00144, AA15G00155, AA15G00159, AA15G00166, AA15G00171, AA15G00188, AA15G00200, AA15G00257, AA15G00266, AA15G00273, AA15G00304,
AA15G00305, AA15G00310, AA15G00314, AA15G00320, AA15G00322, AA1614G00001, AA162G00001, AA166G00012, AA167G00008, AA1685G00003, AA168G00044, AA169G00012, AA16G00014, AA16G00021, AA16G00041, AA16G00043, AA16G00062, AA16G00069, AA16G00076, AA16G00088, AA16G00093, AA16G00102, AA170G00003, AA176G00005, AA17G00067,
AA17G00093, AA17G00096, AA17G00098, AA17G00134, AA181G00001, AA188G00002, AA189G00002, AA18G00004, AA18G00019, AA18G00020, AA18G00056, AA18G00110, AA18G00114, AA18G00138, AA18G00156, AA18G00220, AA18G00223, AA18G00234, AA18G00243, AA191G00001, AA1938G00001, AA193G00006, AA1980G00002, AA198G00005, AA198G00006,
AA198G00007, AA198G00025, AA198G00026, AA19G00003, AA19G00038, AA19G00054, AA19G00062, AA19G00068, AA19G00108, AA19G00113, AA19G00121, AA19G00124, AA19G00129, AA19G00130, AA19G00174, AA19G00189, AA19G00191, AA19G00203, AA19G00214, AA19G00218, AA19G00242, AA19G00282, AA19G00300, AA19G00314, AA19G00332,
AA19G00372, AA19G00428, AA19G00433, AA1G00022, AA1G00039, AA1G00051, AA1G00080, AA1G00085, AA1G00113, AA1G00131, AA1G00146, AA1G00183, AA203G00001, AA204G00002, AA204G00003, AA204G00007, AA204G00009, AA204G00011, AA205G00006, AA207G00004, AA20G00005, AA20G00009, AA20G00025, AA20G00090, AA20G00094,
AA20G00099, AA20G00105, AA20G00107, AA20G00108, AA20G00109, AA20G00110, AA20G00113, AA20G00114, AA20G00115, AA20G00116, AA210G00005, AA2131G00001, AA21G00004, AA21G00010, AA21G00011, AA21G00034, AA21G00035, AA21G00036, AA21G00045, AA21G00053, AA21G00055, AA21G00074, AA21G00100, AA21G00104, AA21G00105,
AA21G00123, AA21G00129, AA21G00147, AA21G00176, AA21G00183, AA21G00211, AA21G00233, AA21G00264, AA21G00282, AA21G00292, AA21G00293, AA21G00351, AA21G00355, AA21G00379, AA21G00397, AA21G00419, AA21G00421, AA21G00429, AA21G00441, AA21G00447, AA21G00451, AA21G00455, AA21G00459, AA21G00468, AA21G00559,
AA21G00566, AA224G00007, AA2270G00001, AA227G00003, AA22G00021, AA22G00042, AA22G00056, AA22G00069, AA231G00014, AA237G00004, AA239G00001, AA23G00016, AA23G00027, AA23G00037, AA23G00074, AA23G00075, AA23G00101, AA23G00102, AA246G00006, AA246G00008, AA24G00001, AA24G00034, AA24G00035, AA24G00038, AA24G00045,
AA24G00047, AA24G00048, AA255G00006, AA25G00024, AA25G00043, AA25G00056, AA25G00059, AA25G00084, AA25G00150, AA25G00160, AA25G00161, AA25G00168, AA262G00002, AA263G00004, AA268G00002, AA268G00004, AA26G00002, AA26G00032, AA26G00056, AA26G00068, AA26G00081, AA26G00099, AA26G00108, AA26G00115, AA26G00129,
AA26G00190, AA26G00197, AA26G00221, AA26G00224, AA26G00225, AA26G00295, AA26G00334, AA26G00342, AA26G00343, AA26G00345, AA26G00356, AA26G00358, AA26G00359, AA26G00371, AA26G00376, AA26G00378, AA26G00379, AA26G00382, AA26G00420, AA26G00494, AA26G00514, AA26G00516, AA26G00533, AA26G00538, AA26G00540,
AA26G00541, AA26G00562, AA26G00566, AA26G00602, AA26G00609, AA26G00611, AA26G00622, AA26G00651, AA26G00707, AA26G00709, AA26G00710, AA26G00712, AA26G00716, AA26G00723, AA26G00732, AA26G00736, AA26G00774, AA26G00804, AA26G00810, AA26G00815, AA26G00816, AA26G00818, AA26G00824, AA271G00008, AA272G00001,
AA275G00003, AA276G00003, AA27G00014, AA27G00026, AA27G00042, AA27G00195, AA27G00204, AA287G00001, AA287G00003, AA289G00003, AA289G00004, AA28G00001, AA28G00002, AA28G00011, AA28G00026, AA290G00002, AA29G00018, AA29G00020, AA29G00036, AA29G00040, AA29G00061, AA29G00064, AA29G00082, AA29G00097, AA29G00102,
AA29G00135, AA29G00156, AA29G00227, AA29G00251, AA29G00273, AA29G00303, AA2G00073, AA2G00078, AA2G00083, AA2G00090, AA2G00092, AA2G00102, AA2G00103, AA2G00135, AA2G00170, AA2G00178, AA2G00179, AA2G00191, AA2G00194, AA2G00246, AA2G00247, AA2G00248, AA2G00249, AA2G00250, AA302G00002,
AA303G00008, AA30G00014, AA30G00016, AA30G00024, AA30G00033, AA30G00046, AA30G00071, AA30G00078, AA30G00140, AA30G00146, AA30G00165, AA30G00177, AA30G00201, AA30G00202, AA30G00203, AA30G00231, AA30G00249, AA30G00335, AA30G00339, AA30G00346, AA30G00349, AA30G00376, AA30G00377, AA311G00006, AA31G00022,
AA31G00025, AA31G00027, AA31G00030, AA31G00061, AA31G00066, AA31G00122, AA31G00133, AA31G00135, AA31G00137, AA31G00138, AA31G00142, AA31G00145, AA31G00158, AA31G00171, AA31G00174, AA31G00176, AA31G00184, AA31G00216, AA31G00218, AA31G00223, AA31G00229, AA31G00290, AA31G00299, AA31G00305, AA31G00310,
AA31G00311, AA31G00320, AA31G00322, AA31G00333, AA31G00352, AA31G00356, AA31G00374, AA31G00406, AA31G00425, AA31G00434, AA31G00448, AA31G00454, AA31G00476, AA31G00477, AA31G00487, AA31G00511, AA31G00560, AA31G00599, AA31G00600, AA31G00610, AA31G00632, AA31G00641, AA31G00666, AA31G00687, AA31G00698,
AA31G00714, AA31G00724, AA31G00748, AA31G00765, AA31G00773, AA31G00774, AA31G00789, AA31G00797, AA31G00858, AA31G00868, AA31G00869, AA31G00873, AA31G00883, AA329G00004, AA32G00026, AA32G00036, AA32G00075, AA32G00092, AA32G00105, AA32G00123, AA32G00168, AA32G00175, AA32G00201, AA32G00224, AA32G00243,
AA32G00245, AA32G00246, AA32G00247, AA32G00267, AA32G00281, AA32G00292, AA32G00297, AA32G00351, AA32G00368, AA32G00376, AA32G00379, AA32G00381, AA32G00392, AA32G00408, AA32G00409, AA32G00428, AA32G00438, AA32G00444, AA32G00464, AA32G00474, AA32G00475, AA32G00477, AA32G00479, AA32G00480, AA32G00491,
AA32G00497, AA32G00501, AA32G00512, AA32G00524, AA32G00534, AA32G00580, AA32G00590, AA32G00594, AA32G00600, AA32G00609, AA32G00617, AA32G00630, AA32G00650, AA32G00725, AA32G00730, AA32G00734, AA32G00791, AA32G00803, AA32G00814, AA32G00815, AA32G00816, AA32G00817, AA32G00818, AA32G00834, AA32G00835,
AA32G00840, AA32G00862, AA32G00863, AA32G00867, AA32G00892, AA32G00929, AA32G00935, AA32G00943, AA32G00982, AA32G00984, AA32G01003, AA32G01073, AA32G01094, AA32G01114, AA32G01125, AA32G01126, AA32G01147, AA32G01195, AA32G01200, AA32G01215, AA32G01234, AA32G01235, AA337G00005, AA33G00011, AA33G00017,
AA33G00026, AA33G00050, AA33G00123, AA33G00129, AA33G00149, AA33G00183, AA33G00192, AA33G00193, AA33G00201, AA33G00209, AA33G00210, AA33G00217, AA33G00218, AA33G00220, AA33G00223, AA33G00224, AA33G00231, AA33G00235, AA33G00242, AA33G00247, AA33G00252, AA33G00253, AA33G00279, AA33G00299, AA33G00346,
AA33G00348, AA346G00002, AA347G00006, AA34G00010, AA34G00012, AA34G00022, AA34G00045, AA351G00003, AA352G00002, AA357G00002, AA35G00009, AA35G00025, AA35G00031, AA35G00033, AA35G00036, AA35G00040, AA35G00072, AA367G00004, AA369G00005, AA36G00012, AA36G00013, AA36G00033, AA36G00034, AA370G00002, AA375G00001,
AA37G00009, AA37G00011, AA37G00029, AA37G00031, AA37G00035, AA37G00096, AA37G00097, AA37G00109, AA37G00116, AA37G00124, AA37G00131, AA37G00143, AA37G00151, AA37G00152, AA37G00154, AA37G00157, AA37G00164, AA37G00178, AA38G00001, AA38G00061, AA38G00087, AA38G00092, AA38G00097, AA392G00001, AA394G00008,
AA394G00014, AA395G00002, AA398G00001, AA398G00002, AA399G00002, AA39G00027, AA39G00058, AA39G00079, AA39G00101, AA39G00143, AA39G00158, AA39G00177, AA39G00180, AA39G00189, AA39G00190, AA39G00195, AA39G00221, AA39G00267, AA39G00269, AA39G00280, AA39G00311, AA39G00344, AA39G00357, AA39G00367, AA39G00368,
AA39G00369, AA39G00375, AA39G00384, AA39G00385, AA39G00397, AA39G00420, AA39G00421, AA39G00426, AA39G00427, AA39G00444, AA39G00445, AA39G00446, AA39G00455, AA39G00469, AA39G00475, AA39G00494, AA39G00548, AA39G00554, AA39G00588, AA39G00626, AA39G00644, AA39G00671, AA39G00693, AA39G00736, AA39G00769,
AA39G00772, AA39G00777, AA39G00788, AA39G00790, AA39G00795, AA39G00802, AA39G00806, AA39G00809, AA3G00003, AA3G00004, AA3G00031, AA3G00067, AA3G00071, AA3G00140, AA3G00141, AA3G00161, AA3G00163, AA3G00166, AA3G00169, AA3G00172, AA3G00190, AA3G00196, AA3G00202, AA3G00220, AA3G00221,
AA3G00262, AA40G00053, AA40G00055, AA40G00072, AA40G00075, AA40G00080, AA40G00087, AA40G00173, AA40G00196, AA40G00207, AA40G00221, AA40G00245, AA40G00259, AA40G00261, AA40G00269, AA40G00303, AA40G00344, AA40G00372, AA40G00373, AA40G00395, AA40G00425, AA40G00429, AA40G00436, AA40G00442, AA40G00534,
AA40G00535, AA40G00588, AA40G00635, AA41G00020, AA41G00023, AA41G00030, AA41G00038, AA41G00046, AA41G00048, AA41G00049, AA420G00005, AA42G00007, AA42G00009, AA42G00035, AA439G00003, AA43G00005, AA43G00013, AA43G00014, AA43G00035, AA43G00036, AA43G00081, AA43G00082, AA43G00114, AA446G00003, AA447G00004,
AA44G00007, AA44G00010, AA44G00012, AA44G00016, AA44G00065, AA44G00136, AA44G00151, AA44G00152, AA44G00153, AA44G00165, AA44G00174, AA44G00175, AA44G00213, AA44G00224, AA44G00239, AA44G00254, AA44G00269, AA44G00293, AA44G00300, AA44G00354, AA44G00359, AA44G00360, AA44G00366, AA44G00419, AA44G00426,
AA44G00427, AA44G00428, AA44G00475, AA44G00476, AA44G00485, AA44G00514, AA44G00539, AA44G00567, AA44G00570, AA44G00572, AA44G00625, AA44G00630, AA44G00633, AA44G00650, AA44G00661, AA44G00691, AA44G00704, AA44G00705, AA44G00716, AA44G00717, AA44G00727, AA45G00010, AA462G00003, AA46G00014, AA46G00027,
AA46G00034, AA46G00042, AA46G00051, AA46G00079, AA46G00136, AA46G00182, AA46G00186, AA46G00204, AA476G00001, AA48G00022, AA48G00023, AA48G00030, AA48G00034, AA499G00003, AA49G00035, AA49G00036, AA49G00051, AA4G00010, AA4G00011, AA4G00041, AA4G00055, AA4G00063, AA4G00066, AA4G00074, AA4G00100,
AA4G00105, AA4G00118, AA4G00125, AA4G00126, AA4G00130, AA4G00161, AA4G00164, AA4G00176, AA4G00180, AA4G00208, AA4G00226, AA4G00233, AA4G00259, AA4G00260, AA4G00279, AA4G00280, AA4G00282, AA4G00287, AA4G00335, AA504G00001, AA50G00046, AA50G00055, AA50G00059, AA50G00063, AA51G00013,
AA51G00024, AA51G00025, AA51G00036, AA52G00029, AA52G00058, AA52G00064, AA538G00001, AA539G00002, AA53G00001, AA53G00004, AA53G00007, AA53G00040, AA53G00207, AA53G00218, AA53G00231, AA53G00240, AA53G00275, AA53G00285, AA53G00324, AA53G00329, AA53G00332, AA53G00341, AA53G00344, AA53G00352, AA53G00356,
AA53G00362, AA53G00392, AA53G00395, AA53G00427, AA53G00428, AA53G00429, AA53G00437, AA53G00443, AA53G00452, AA53G00458, AA53G00459, AA53G00503, AA53G00516, AA53G00524, AA53G00555, AA53G00556, AA53G00570, AA53G00575, AA53G00601, AA53G00614, AA53G00630, AA53G00640, AA53G00652, AA53G00660, AA53G00677,
AA53G00717, AA53G00771, AA53G00779, AA53G00824, AA53G00852, AA53G00873, AA53G00892, AA53G00895, AA53G00923, AA53G00940, AA53G00999, AA53G01009, AA53G01011, AA53G01037, AA53G01051, AA53G01060, AA53G01074, AA53G01140, AA53G01144, AA53G01171, AA53G01177, AA53G01213, AA53G01218, AA53G01244, AA53G01254,
AA53G01258, AA53G01259, AA53G01260, AA53G01285, AA53G01290, AA53G01300, AA53G01305, AA53G01316, AA53G01328, AA53G01329, AA53G01340, AA53G01349, AA53G01353, AA53G01383, AA53G01388, AA53G01396, AA53G01401, AA53G01412, AA540G00003, AA54G00002, AA54G00016, AA54G00027, AA54G00038, AA54G00064, AA54G00096,
AA54G00104, AA54G00112, AA54G00121, AA54G00143, AA54G00178, AA54G00221, AA54G00230, AA54G00312, AA54G00330, AA54G00331, AA54G00332, AA54G00348, AA54G00351, AA54G00356, AA54G00368, AA54G00407, AA54G00425, AA54G00426, AA54G00434, AA557G00001, AA55G00009, AA55G00053, AA55G00060, AA55G00068, AA56G00053,
AA56G00056, AA578G00001, AA57G00001, AA57G00051, AA57G00085, AA57G00089, AA57G00126, AA57G00141, AA57G00152, AA57G00164, AA57G00187, AA57G00196, AA57G00208, AA57G00212, AA57G00231, AA57G00234, AA57G00241, AA57G00260, AA57G00262, AA57G00264, AA57G00306, AA57G00323, AA57G00362, AA57G00363, AA57G00382,
AA57G00391, AA57G00444, AA57G00445, AA57G00448, AA57G00450, AA57G00462, AA57G00468, AA57G00472, AA57G00493, AA57G00500, AA57G00502, AA58G00001, AA58G00012, AA590G00001, AA598G00001, AA59G00018, AA59G00019, AA59G00020, AA59G00028, AA5G00006, AA5G00012, AA5G00053, AA5G00060, AA5G00077, AA5G00080,
AA5G00101, AA5G00104, AA5G00113, AA5G00132, AA5G00143, AA5G00155, AA5G00197, AA5G00199, AA60G00006, AA60G00014, AA60G00034, AA60G00042, AA60G00055, AA60G00079, AA60G00096, AA60G00098, AA60G00099, AA60G00101, AA60G00127, AA60G00134, AA60G00166, AA60G00170, AA60G00172, AA60G00194, AA60G00206,
AA60G00282, AA61G00046, AA61G00070, AA61G00072, AA61G00088, AA61G00153, AA61G00160, AA61G00163, AA61G00170, AA61G00176, AA61G00186, AA61G00249, AA61G00251, AA61G00252, AA61G00295, AA61G00301, AA61G00318, AA61G00319, AA61G00343, AA61G00372, AA61G00377, AA61G00384, AA61G00387, AA61G00391, AA61G00453,
AA61G00459, AA61G00464, AA61G00465, AA61G00489, AA61G00500, AA61G00520, AA61G00522, AA61G00526, AA61G00539, AA61G00558, AA61G00629, AA61G00644, AA61G00655, AA61G00673, AA61G00675, AA61G00686, AA621G00001, AA625G00002, AA62G00005, AA62G00006, AA62G00016, AA62G00074, AA62G00080, AA63G00020, AA63G00024,
AA63G00027, AA63G00032, AA63G00053, AA63G00055, AA64G00004, AA64G00025, AA65G00006, AA65G00017, AA65G00032, AA65G00060, AA65G00074, AA65G00086, AA65G00087, AA65G00110, AA65G00111, AA65G00124, AA65G00126, AA65G00176, AA65G00177, AA65G00178, AA65G00179, AA65G00180, AA65G00183, AA65G00210, AA65G00217,
AA65G00263, AA65G00267, AA65G00285, AA65G00307, AA65G00313, AA65G00329, AA65G00340, AA679G00002, AA67G00009, AA67G00030, AA67G00037, AA69G00006, AA69G00026, AA69G00027, AA6G00006, AA6G00030, AA6G00052, AA6G00077, AA6G00112, AA6G00115, AA6G00117, AA6G00119, AA6G00125, AA6G00127, AA6G00144,
AA6G00146, AA6G00160, AA6G00196, AA6G00220, AA6G00227, AA6G00266, AA6G00267, AA6G00325, AA6G00331, AA6G00348, AA711G00001, AA71G00019, AA72G00003, AA72G00010, AA72G00018, AA72G00028, AA73G00003, AA740G00002, AA74G00013, AA74G00016, AA74G00028, AA75G00006, AA766G00001, AA76G00011, AA77G00013,
AA77G00024, AA78G00002, AA78G00012, AA78G00034, AA79G00010, AA79G00012, AA79G00025, AA79G00032, AA79G00046, AA7G00031, AA7G00043, AA7G00083, AA7G00097, AA7G00100, AA7G00115, AA7G00145, AA80G00003, AA81G00021, AA81G00037, AA81G00040, AA81G00051, AA81G00056, AA81G00062, AA81G00067, AA83G00011,
AA83G00021, AA84G00005, AA84G00016, AA858G00005, AA87G00047, AA87G00049, AA87G00066, AA87G00071, AA87G00073, AA87G00078, AA87G00094, AA87G00112, AA87G00143, AA87G00148, AA87G00198, AA87G00199, AA87G00210, AA87G00253, AA87G00257, AA87G00261, AA87G00301, AA87G00319, AA87G00321, AA87G00328, AA87G00334,
AA87G00338, AA87G00345, AA87G00366, AA87G00392, AA88G00015, AA89G00002, AA89G00022, AA89G00051, AA8G00011, AA8G00020, AA8G00021, AA8G00054, AA8G00056, AA8G00057, AA8G00065, AA8G00082, AA8G00093, AA8G00106, AA8G00112, AA8G00117, AA8G00154, AA8G00179, AA8G00182, AA8G00208, AA8G00212,
AA8G00217, AA8G00230, AA8G00231, AA8G00236, AA8G00265, AA8G00280, AA8G00316, AA8G00324, AA8G00327, AA8G00334, AA90G00005, AA90G00014, AA90G00015, AA91G00004, AA91G00005, AA92G00002, AA93G00016, AA93G00022, AA93G00039, AA93G00040, AA93G00051, AA93G00076, AA93G00084, AA93G00089, AA93G00102,
AA93G00114, AA93G00116, AA93G00122, AA93G00158, AA93G00177, AA93G00187, AA93G00191, AA93G00192, AA93G00193, AA93G00205, AA93G00237, AA93G00241, AA93G00263, AA93G00266, AA94G00018, AA96G00013, AA96G00037, AA96G00053, AA96G00087, AA96G00102, AA96G00106, AA96G00117, AA96G00152, AA97G00038, AA97G00039,
AA97G00041, AA98G00007, AA98G00022, AA996G00002, AA996G00003, AA996G00004, AA99G00003, AA9G00004, AA9G00014, AA9G00072, AA9G00079, AA9G00080, AA9G00081, AA9G00085, AA9G00091, AA9G00093, AA9G00095, AA9G00105, AA9G00107, AA9G00109, AA9G00130, AA9G00146, AA9G00148, AA9G00181, AA9G00188,
AA9G00194, AA9G00205
